Organism: Massilia atriviolacea. Proteins placed by automatic annotation (unreviewed entries).

Member: glucosamine-1-phosphate N-acetyltransferase (EC 2.3.1.157); UDP-N-acetylglucosamine diphosphorylase (EC 2.7.7.23). Genes: glmU (EJB06_08030, A0A430HNL5)
  alpha-D-glucosamine 1-phosphate + acetyl-CoA = N-acetyl-alpha-D-glucosamine 1-phosphate + CoA + H(+) [RHEA:13725]
  N-acetyl-alpha-D-glucosamine 1-phosphate + UTP + H(+) = UDP-N-acetyl-alpha-D-glucosamine + diphosphate [RHEA:13509]
Member: UDP-3-O-(3-hydroxymyristoyl)glucosamine N-acyltransferase (EC 2.3.1.191). Genes: lpxD (EJB06_04240, A0A430HS85)
  a UDP-3-O-[(3R)-3-hydroxyacyl]-alpha-D-glucosamine + a (3R)-hydroxyacyl-[ACP] = a UDP-2-N,3-O-bis[(3R)-3-hydroxyacyl]-alpha-D-glucosamine + holo-[ACP] + H(+) [RHEA:53836]

Pathway: LPS lipid A biosynthesis (bacterial outer membrane biogenesis) in Massilia atriviolacea.
